L-leucine biosynthesis in Ruania alkalisoli

Class: Amino-acid biosynthesis. Proteins placed by automatic annotation (unreviewed entries).

Sub-pathway: L-leucine from 3-methyl-2-oxobutanoate
Step 1 of 4: 2-isopropylmalate synthase (EC 2.3.3.13). Genes: leuA (IM660_10925, A0A7M1T1E3)
  3-methyl-2-oxobutanoate + acetyl-CoA + H2O = (2S)-2-isopropylmalate + CoA + H(+) [RHEA:21524]
Step 2 of 4: 3-isopropylmalate dehydratase (EC 4.2.1.33). Genes: leuD (IM660_12445, A0A7M1SPK2), leuC (IM660_12450, A0A7M1SQS6)
  (2R,3S)-3-isopropylmalate = (2S)-2-isopropylmalate [RHEA:32287]
Step 3 of 4: 3-isopropylmalate dehydrogenase (EC 1.1.1.85). Genes: leuB (IM660_12885, A0A7M1SQ51)
  (2R,3S)-3-isopropylmalate + NAD(+) = 4-methyl-2-oxopentanoate + CO2 + NADH [RHEA:32271]
Step 4 of 4: branched-chain-amino-acid transaminase (EC 2.6.1.42). Genes: IM660_12880 (A0A7M1SPV4)
  L-isoleucine + 2-oxoglutarate = (S)-3-methyl-2-oxopentanoate + L-glutamate [RHEA:24801]
  L-leucine + 2-oxoglutarate = 4-methyl-2-oxopentanoate + L-glutamate [RHEA:18321]
  L-valine + 2-oxoglutarate = 3-methyl-2-oxobutanoate + L-glutamate [RHEA:24813]
Step 4 of 4: branched-chain-amino-acid transaminase (EC 2.6.1.42). Genes: IM660_12875 (A0A7M1SPT2)
  L-valine + 2-oxoglutarate = 3-methyl-2-oxobutanoate + L-glutamate [RHEA:24813]
  L-leucine + 2-oxoglutarate = 4-methyl-2-oxopentanoate + L-glutamate [RHEA:18321]
  L-isoleucine + 2-oxoglutarate = (S)-3-methyl-2-oxopentanoate + L-glutamate [RHEA:24801]
